AGORA2 Ruminococcus flavefaciens FD 1: genome-scale metabolic model of Ruminococcus flavefaciens FD 1 (version 2.01)
AGORA2 reconstructs the metabolism of human-associated microbes: drafts from KBase/ModelSEED refined with the DEMETER pipeline (Heinken et al. 2023, PMID 36658342).

The model has 1618 reactions, 1395 metabolites and 773 genes. Metabolites by compartment: cytosol 959, extracellular space 436.

Subsystems (reactions, genes):
- Exchange/demand reaction: 455, 115
- Drug metabolism: 175, 5
- Glycerophospholipid metabolism: 118, 16
- Transport, extracellular: 112, 61
- Fatty acid synthesis: 112, 20
- Cell wall biosynthesis: 53, 24
- Nucleotide interconversion: 44, 30
- Vitamin B12 metabolism: 31, 22
- Folate metabolism: 29, 22
- Glycolysis/gluconeogenesis: 24, 35
- Valine, leucine, and isoleucine metabolism: 22, 16
- Methionine and cysteine metabolism: 20, 26
- Arginine and proline metabolism: 19, 22
- Peptide metabolism: 18, 2
- NAD metabolism: 18, 21
- Ubiquinone and other terpenoid-quinone biosynthesis: 17, 1
- Citric acid cycle: 16, 11
- Pyruvate metabolism: 14, 21
- Glycine, serine, alanine, and threonine metabolism: 14, 17
- Terpenoid backbone biosynthesis: 13, 10
- CoA synthesis: 12, 10
- Vitamin B6 metabolism: 12, 8
- Starch and sucrose metabolism: 12, 15
- Phenylalanine metabolism: 12, 16
- Purine synthesis: 11, 11
- Aminosugar metabolism: 11, 24
- Vitamin B2 metabolism: 11, 9
- Pyrimidine synthesis: 11, 17
- Histidine metabolism: 11, 12
- Lysine metabolism: 10, 10
- Thiamine metabolism: 10, 10
- Pyrimidine catabolism: 10, 12
- Fructose and mannose metabolism: 10, 14
- Alanine and aspartate metabolism: 9, 14
- Tryptophan metabolism: 9, 13
- Propanoate metabolism: 8, 16
- Glutamate metabolism: 8, 19
- Pentose phosphate pathway: 8, 10
- Purine catabolism: 7, 3
- Urea cycle: 7, 8
- Heme synthesis: 7, 1
- Tyrosine metabolism: 6, 12
- Pentose and glucuronate interconversions: 6, 11
- Biotin metabolism: 6, 7
- Galactose metabolism: 6, 16
- Nucleotide salvage pathway: 4, 4
- Sulfur metabolism: 4, 5
- Glutathione metabolism: 4, 5
- Reactions with no subsystem: 4, 21
- Cholesterol metabolism: 4, 3
- Plant polysaccharide degradation: 4, 1
- Unassigned: 4, 6
- Glyoxylate and dicarboxylate metabolism: 3, 7
- Selenoamino acid metabolism: 3, 5
- Ascorbate and aldarate metabolism: 2, 2
- Methane metabolism: 2, 4
- Beta-alanine metabolism: 2, 2
- Fatty acid oxidation: 2, 6
- tRNA Charging: 2, 1
- Aminobenzoate degradation: 1, 1
- Benzoate degradation: 1, 3
- N-glycan degradation: 1, 0
- Heparan sulfate degradation: 1, 1
- Butanoate metabolism: 1, 1
- Tetrahydrobiopterin metabolism: 1, 1
- Miscellaneous: 1, 1
- N-glycan metabolism: 1, 0
- Biosynthesis of siderophore group nonribosomal peptides: 1, 3
- Lipopolysaccharide biosynthesis: 1, 1
- Taurine and hypotaurine metabolism: 1, 2
- O-glycan degradation: 1, 2
- Nitrogen metabolism: 1, 3
- Oxidative phosphorylation: 1, 1
- Vitamin A metabolism: 1, 4
- Carbon fixation in photosynthetic organisms: 1, 2
- Nucleotide sugar metabolism: 1, 1
- ROS detoxification: 1, 1
- Zeatin biosynthesis: 1, 2
- Bile acid synthesis: 1, 4

Biomass reaction biomass178: 0.0079397 10-Formyltetrahydrofolate + 0.0079397 2-Demethylmenaquinone 8 + 0.0079397 5-Methyltetrahydrofolate + 0.0079397 acyl carrier protein + 0.0018061 Peptidoglycan polymer (n subunits) + 0.0079397 Adenosylcobalamin + 0.0018061 Anteisoheptadecanoyllipoteichoic acid (n=24), linked, unsubstituted + 0.0018061 Anteisoheptadecanoyllipoteichoic acid (n=24), linked, N-acetyl-D-glucosamine + 0.0018061 Anteisoheptadecanoyllipoteichoic acid (n=24), linked, D-alanine substituted + 0.0018061 Anteisoheptadecanoyllipoteichoic acid (n=24), linked, glucose substituted + 0.26756 L-alanine + 0.0079397 S-Adenosyl-L-methionine + 0.1934 L-arginine + 0.14833 L-asparagine + 0.14833 L-aspartate + 41.2914 ATP + 0.0079397 calcium(2+) + 0.0079397 Chloride + 0.0085871 cardiolipin (tetraoctadecanoyl, n-C18:0) + 0.0085871 cardiolipin (14-methyl-hexadecanoyl, anteiso-C17) + 0.0085871 cardiolipin (15-methyl-hexadecanoyl, iso-C17) + 0.0079397 Coenzyme A + 0.0079397 Co2+ + 0.026124 CTP + 0.0079397 Cu2+ + 0.056954 L-cysteine + 0.014776 dATP + 0.012099 dCTP + 0.012099 dGTP + DNA replication + 0.014776 dTTP + 0.0079397 Flavin adenine dinucleotide oxidized + 0.0079397 Fe2+ + 0.0079397 Fe3+ + 0.26101 L-glutamine + 0.26101 L-glutamate + 0.40933 Glycine + 0.0018061 glycerol teichoic acid (n=45), linked, unsubstituted + 0.0018061 glycerol teichoic acid (n=45), linked, D-ala substituted + 0.0018061 glycerol teichoic acid (n=45), linked, glucose substituted + 0.0079397 Reduced glutathione + 0.042403 GTP + 41.257 proton + 0.081948 L-histidine + 0.0018061 Isoheptadecanoyllipoteichoic acid (n=24), linked, unsubstituted + 0.0018061 Isoheptadecanoyllipoteichoic acid (n=24), linked, N-acetyl-D-glucosamine + 0.0018061 Isoheptadecanoyllipoteichoic acid (n=24), linked, D-alanine substituted + 0.0018061 Isoheptadecanoyllipoteichoic acid (n=24), linked, glucose substituted + 0.27043 L-isoleucine + 0.0079397 potassium + 0.34746 L-leucine + 0.3237 L-lysine + 0.1135 L-methionine + 0.0079397 magnesium + 0.0079397 Mn2+ + 0.0079397 Menaquinone 8 + 0.0079397 Nicotinamide adenine dinucleotide + 0.0079397 Nicotinamide adenine dinucleotide phosphate + 0.0085871 phosphatidylethanolamine (dioctadecanoyl, n-C18:0) + 0.0085871 Phosphatidylethanolamine (14-methyl-hexadecanoyl, anteiso-C17) + 0.0085871 Phosphatidylethanolamine (15-methyl-hexadecanoyl, iso-C17) + 0.0085871 Phosphatidylglycerol (dioctadecanoyl, n-C18:0) + 0.0085871 Phosphatidylglycerol (14-methyl-hexadecanoyl, anteiso-C17) + 0.0085871 Phosphatidylglycerol (15-methyl-hexadecanoyl, iso-C17) + 0.17619 L-phenylalanine + 0.0079397 Protoheme + 0.16103 L-proline + Protein biosynthesis + 0.0079397 Putrescine + 0.0079397 Pyridoxal 5-phosphate + 0.0079397 Ubiquinone-8 + 0.0079397 Riboflavin + RNA transcription + 0.21675 L-serine + 0.0079397 Siroheme + 0.0079397 sulfate + 0.0079397 Spermidine + 0.0018061 Stearoyllipoteichoic acid (n=24), linked, unsubstituted + 0.0018061 Stearoyllipoteichoic acid (n=24), linked, N-acetyl-D-glucosamine + 0.0018061 Stearoyllipoteichoic acid (n=24), linked, D-alanine substituted + 0.0018061 Stearoyllipoteichoic acid (n=24), linked, glucose substituted + 0.0018061 minor teichoic acid (acetylgalactosamine glucose phosphate, n=30) + 0.001806 teichuronic acid (GlcA + GalNac, 45 repeating unit) + 0.0079397 5,6,7,8-Tetrahydrofolate + 0.0079397 Thiamine diphosphate + 0.18684 L-threonine + 0.054496 L-tryptophan + 0.11104 L-tyrosine + 0.0018061 Undecaprenyl diphosphate + 0.001806 UDP-D-glucuronate + 0.028225 UTP + 0.30772 L-valine + 0.0079397 Zinc => 0.0072242 Peptidoglycan polymer (n-1 subunits) + 41.257 ADP + 0.0079397 apoprotein + Produced biomass + 0.0079397 Cobinamide + 0.0079397 5,6-Dimethylbenzimidazole + 45.354 Water + 41.2491 hydrogenphosphate + 0.1849 Diphosphate